1776387.3 (emmamglass/ProbioticsAndWomensHealth): Benzoate degradation
Organism: Peptoniphilus raoultii
4 reactions and 4 genes.
The model file names no subsystems; reactions are grouped by the subsystem or pathway that their identifiers have in BiGG, VMH, KEGG or MetaCyc, so a group may be only a fragment of its pathway.
The model names genes by KEGG entries, such as phar:NCTC13077_00176. These are probably homologs, not this organism's own genes.

1. Glutaconyl Coenzyme A Decarboxylase (rxn19825_c), EC 4.1.1.70, 7.2.4.e
   H+ + Glutaconyl-1-CoA => CO2 + Crotonyl-CoA  (cytosol)
   Genes: phar:NCTC13077_00176

2. 4-oxalocrotonate tautomerase (rxn02788_c), EC 5.3.2.-, 5.3.2.6
   2-Hydroxymuconate <=> 4-Oxalocrotonate  (cytosol)
   Genes: acg:AWM71_03685

3. 2,5-Dihydro-5-oxofuran-2-acetate lyase (decyclizing) (rxn15641_c), EC 5.5.1.1
   cis,cis-Muconate + H+ <=> (+)-Muconolactone  (cytosol)
   Genes: rer:RER_54220

4. (S)-3-Hydroxybutanoyl-CoA:NADP+ oxidoreductase (rxn34632_c), EC 1.1.1.157
   NADPH + H+ + Acetoacetyl-CoA <=> (S)-3-Hydroxybutyryl-CoA + NADP  (cytosol)
   Genes: phar:NCTC13077_00447